Tropane, piperidine and pyridine alkaloid biosynthesis - Ziziphus jujuba (Chinese jujube)
KEGG pathway zju00960
Organism: Ziziphus jujuba (Chinese jujube) (Eukaryotes > Plants > Eudicots > Buckthorn family)
Derived from the reference map by orthology, which does not show that the pathway is active here.
Class: Metabolism > Biosynthesis of other secondary metabolites

Reactions:
  Delta1-Piperideine-2-carboxylate => L-Pipecolate. L-Pipecolate + NAD+ <=> Delta1-Piperideine-2-carboxylate + NADH + H+ (R02201, EC 1.5.1.1). Catalysed by 1-piperideine-2-carboxylate/1-pyrroline-2-carboxylate reductase [NAD(P)H]: 107414759.
  Delta1-Piperideine-2-carboxylate => L-Pipecolate. L-Pipecolate + NADP+ <=> Delta1-Piperideine-2-carboxylate + NADPH + H+ (R02203, EC 1.5.1.1). Catalysed by 1-piperideine-2-carboxylate/1-pyrroline-2-carboxylate reductase [NAD(P)H]: 107414759.
  Cadaverine => 5-Aminopentanal. Cadaverine + H2O + Oxygen <=> 5-Aminopentanal + Ammonia + Hydrogen peroxide (R06740, EC 1.4.3.21). Catalysed by primary-amine oxidase: 107418311, 107419477, 107421646, 107423187, 107423189, 107423190, 107423201, 107423205, 107428609.
  L-Phenylalanine <=> Phenylpyruvate. L-Phenylalanine + 2-Oxoglutarate <=> Phenylpyruvate + L-Glutamate (R00694, EC 2.6.1.1, 2.6.1.5, 2.6.1.9). Catalysed by aspartate aminotransferase, chloroplastic: 107420360; tyrosine aminotransferase: 107417315, 107417411, 107417412, 107432580; histidinol-phosphate aminotransferase: 107417219; aspartate aminotransferase, cytoplasmic: 107420693, 107420694; aspartate aminotransferase, mitochondrial: 107431017, 125421882; bifunctional aspartate aminotransferase and glutamate/aspartate-prephenate aminotransferase: 107425444.
  N-Methylputrescine => 1-Methylpyrrolinium. N-Methylputrescine + Oxygen + H+ <=> 1-Methylpyrrolinium + Hydrogen peroxide + Ammonia (R04027, EC 1.4.3.21). Catalysed by primary-amine oxidase: 107418311, 107419477, 107421646, 107423187, 107423189, 107423190, 107423201, 107423205, 107428609.
  Tropinone => Tropine. Tropine + NADP+ <=> Tropinone + NADPH + H+ (R02832, EC 1.1.1.206). Catalysed by tropinone reductase I: 107410919, 107410988, 107411045, 107413414, 107429601, 107430787, 107430788, 107430795, 107430809, 107430811, 112493318, 125419104, 125420834, 125420835, 125420936.
  Links Nicotinate and N-Methylnicotinate. S-Adenosyl-L-methionine + Nicotinate <=> S-Adenosyl-L-homocysteine + N-Methylnicotinate (R01721, EC 2.1.1.7). Catalysed by nicotinate N-methyltransferase: 107432040, 107432041.
